A KEGG organism pathway
Organism: Cricetulus griseus (Chinese hamster) (Eukaryotes > Animals > Mammals > Rodents)
Projected from a reference pathway through KEGG orthologs, so not all of it need apply to this organism.

## Interactions and regulation (reference wiring, genes placed by orthology)
- Ngf activates Ntrk1 and Ngfr by binding.
- Ntrk1 activates Kidins220, Sh2b2, Sh2b3/Sh2b1, Shc1 group (Shc1, Shc2, Shc3, Shc4) and Irs1 by phosphorylation.
- Ntrk1 activates Frs2 and Plcg1/Plcg2.
- Ntrk1 binds Grb2, Abl1 and Matk.
- Frs2 binds Crkl/Crk.
- Crkl/Crk binds Rapgef1.
- Rapgef1 activates Rap1a/Rap1b.
- Rap1a/Rap1b activates Braf.
- Braf activates Map2k1 group (Map2k1, Map2k2, 113835540 [MAP2K1], 103158537 [MAP2K1]).
- Map2k1 group activates Mapk1/Mapk3 by phosphorylation.
- Mapk1/Mapk3 activates Rps6ka1 group (Rps6ka1, Rps6ka3, Rps6ka6, 100773612 [RPS6KA]) and Rps6ka5 by phosphorylation.
- Mapk1/Mapk3 inhibits Hras group (Hras, Kras, Nras, 113839127 [KRAS], 113837935 [KRAS], 113837956 [KRAS], 113838653 [KRAS], 113838692 [KRAS], 113838722 [KRAS], 113838818 [KRAS], 113837633 [KRAS], 113838146 [KRAS], 113838876 [KRAS], 113838228 [KRAS], 113839011 [KRAS], 100771078 [KRAS], 113837960 [KRAS], 113838098 [KRAS], 113838326 [KRAS], 113838417 [KRAS], 113838488 [KRAS], 113838583 [KRAS], 113838676 [KRAS], 113838679 [KRAS], 113838746 [KRAS], 113838796 [KRAS], 113838871 [KRAS], 113838872 [KRAS], 113838892 [KRAS], 113838898 [KRAS], 113838914 [KRAS], 113838921 [KRAS], 113838942 [KRAS], 113838943 [KRAS], 113839007 [KRAS], 118239746 [KRAS], 118239767 [KRAS], 118239768 [KRAS], 118239770 [KRAS], 118239801 [KRAS], 118239825 [KRAS]) by phosphorylation.
- Hras group activates Raf1/Braf and Pik3r2 group (Pik3r2, Pik3r1, Pik3ca, Pik3cd, Pik3cb, 100774067 [PIK3R1_2_3]).
- Hras group indirectly activates Map3k3.
- Hras group indirectly activates Mapk14 group (Mapk14, Mapk11, Mapk12, Mapk13) by phosphorylation.
- Map3k3 activates Map2k5 by phosphorylation.
- Map2k5 activates Mapk7 by phosphorylation.
- Mapk7 activates Rps6ka1 group by phosphorylation.
- Rps6ka1 group activates Atf4 by phosphorylation.
- Rps6ka1 group inhibits Hras group by phosphorylation.
- Atf4 induces expression of Bcl2.
- Raf1/Braf activates Map2k1 group by phosphorylation.
- Mapk14 group activates Mapkapk2 by phosphorylation.
- Mapkapk2 activates Atf4.
- Pik3r2 group activates Akt2/Akt3/Akt1 and Pdpk1 via Phosphatidylinositol-3,4,5-trisphosphate.
- Pdpk1 activates Akt2/Akt3/Akt1.
- Akt2/Akt3/Akt1 indirectly phosphorylates Nfkbib/Nfkbia/Nfkbie.
- Akt2/Akt3/Akt1 inhibits Foxo3, Bad and Gsk3b by phosphorylation.
- Foxo3 induces expression of Faslg.
- Nfkbib/Nfkbia/Nfkbie dissociates from Nfkb1/Rela.
- Rps6ka5 activates Atf4 by phosphorylation.
- Kidins220 binds Crkl/Crk.
- Sh2b3/Sh2b1 binds Grb2.
- Grb2 binds Sos1/Sos2 and Ptpn11.
- Ptpn11 binds Pik3r2 group.
- Sos1/Sos2 activates Hras group.
- Sh2b2 binds Grb2.
- Irs1 activates Pik3r2 group.
- Shc1 group binds Gab1 and Grb2.
- Gab1 binds Pik3r2 group.
- Plcg1/Plcg2 activates Prkcd via Diacylglycerol.
- Plcg1/Plcg2 activates Calml3 group (Calml3, Calml5, Calm3, Calm2, Calm1, Calml4, 100751814 [CALM]) via Calcium cation.
- Calml3 group activates Camk2b group (Camk2b, Camk2g, Camk2a, Camk4, 100752268 [CAMK2]).
- Camk2b group indirectly activates Atf4.
- Prkcd activates Map2k1 group.
- Ngfr binds Arhgdia/Arhgdib/Arhgdig, Prdm4, Maged1, Traf6, Znf274/100768170 [ZNF274]/100768449 [ZNF274], Ripk2, Irak1 group (Irak1, Irak2, Irak3, Irak4) and Sort1.
- Ngfr inhibits Rhoa/100757042 [RHOA].
- Ngfr activates Cdc42, Rac1/113837706 [RAC1] and Bex3.
- Ngfr inhibits Pik3r2 group via N-Acylsphingosine.
- Arhgdia/Arhgdib/Arhgdig activates Rhoa/100757042 [RHOA].
- Traf6 ubiquitinates Znf274/100768170 [ZNF274]/100768449 [ZNF274].
- Traf6 activates Mapk8/Mapk9/100754361 [JNK].
- Mapk8/Mapk9/100754361 [JNK] activates 113834001 [JUN] and Tp53.
- Tp53 activates Bax.
- Bex3 binds 100753603 [YWHAE].
- Rac1/113837706 [RAC1] activates Map3k1 and Map3k5.
- Map3k5 activates Map2k7.
- Map2k7 activates Mapk8/Mapk9/100754361 [JNK].
- Map3k1 activates Map2k7.
- Cdc42 activates Map3k1 and Map3k5.
- 113836414 [BDNF] activates Ntrk2 and Ngfr by binding.
- Ntrk2 activates Sh2b2, Sh2b3/Sh2b1, Shc1 group and Irs1 by phosphorylation.
- Ntrk2 binds Grb2, Abl1 and Matk.
- Ntrk2 activates Plcg1/Plcg2.
- 113836309 [NTF4] activates Ntrk2 and Ngfr by binding.
- Ntf3 activates Ntrk1, Ntrk2, Ntrk3 and Ngfr by binding.
- Ntrk3 activates Sh2b2, Sh2b3/Sh2b1, Shc1 group and Irs1 by phosphorylation.
- Ntrk3 binds Grb2, Abl1 and Matk.
- Ntrk3 activates Plcg1/Plcg2.
- Tp73 inhibits Tp53.
- The complex of Irak1 group + Traf6 indirectly activates Ikbkb.
- Ikbkb phosphorylates Nfkbib/Nfkbia/Nfkbie.

## Genes
- Ngf (100750778): beta-nerve growth factor [K02582]
- 113836414: LOW QUALITY PROTEIN: brain-derived neurotrophic factor-like [K04355]
- 113836309: neurotrophin-4 [K12457]
- Ntf3 (100774728): neurotrophin-3 [K04356]
- Ntrk1 (100751271): high affinity nerve growth factor receptor isoform X1 [K03176; EC 2.7.10.1]
- Ntrk2 (100754339): BDNF/NT-3 growth factors receptor isoform X2 [K04360; EC 2.7.10.1]
- Ntrk3 (100755800): NT-3 growth factor receptor isoform X7 [K05101; EC 2.7.10.1]
- Sh2b2 (100767263): SH2B adapter protein 2 isoform X3 [K07193]
- Sh2b3 (100773100): SH2B adapter protein 3 isoform X2 [K12459]
- Sh2b1 (100763243): SH2B adapter protein 1 isoform X8 [K12459]
- Grb2 (100769627): growth factor receptor-bound protein 2 isoform X1 [K04364]
- Sos1 (100757521): son of sevenless homolog 1 isoform X2 [K03099]
- Sos2 (100769325): son of sevenless homolog 2 isoform X3 [K03099]
- Hras (100773737): GTPase HRas isoform X2 [K02833]
- Kras (100763178): GTPase KRas isoform X4 [K07827]
- 113839127: Unknown GTPase KRas-like [K07827]
- 113837935: Unknown GTPase KRas-like isoform X2 [K07827]
- 113837956: Unknown GTPase KRas-like [K07827]
- 113838653: Unknown GTPase KRas-like isoform X2 [K07827]
- 113838692: Unknown GTPase KRas-like [K07827]
- 113838722: Unknown GTPase KRas-like isoform X1 [K07827]
- 113838818: Unknown GTPase KRas-like [K07827]
- 113837633: Unknown GTPase KRas-like isoform X1 [K07827]
- 113838146: Unknown GTPase KRas-like isoform X1 [K07827]
- 113838876: Unknown GTPase KRas-like [K07827]
- 113838228: Unknown GTPase KRas-like isoform X1 [K07827]
- 113839011: Unknown GTPase KRas-like [K07827]
- 100771078: Unknown GTPase KRas-like isoform X2 [K07827]
- 113837960: Unknown GTPase KRas-like [K07827]
- 113838098: Unknown GTPase KRas-like [K07827]
- 113838326: Unknown GTPase KRas-like [K07827]
- 113838417: Unknown GTPase KRas-like isoform X1 [K07827]
- 113838488: Unknown GTPase KRas-like [K07827]
- 113838583: Unknown GTPase KRas-like isoform X1 [K07827]
- 113838676: Unknown GTPase KRas-like [K07827]
- 113838679: Unknown GTPase KRas-like isoform X1 [K07827]
- 113838746: Unknown GTPase KRas-like [K07827]
- 113838796: Unknown GTPase KRas-like isoform X1 [K07827]
- 113838871: Unknown GTPase KRas-like [K07827]
- 113838872: Unknown GTPase KRas-like [K07827]
- 113838892: Unknown GTPase KRas-like [K07827]
- 113838898: Unknown GTPase KRas-like [K07827]
- 113838914: Unknown GTPase KRas-like [K07827]
- 113838921: Unknown GTPase KRas-like [K07827]
- 113838942: Unknown GTPase KRas-like isoform X1 [K07827]
- 113838943: Unknown GTPase KRas-like isoform X1 [K07827]
- 113839007: Unknown GTPase HRas-like isoform X1 [K07827]
- 118239746: Unknown GTPase KRas-like isoform X1 [K07827]
- 118239767: Unknown GTPase KRas-like isoform X1 [K07827]
- 118239768: Unknown GTPase KRas-like [K07827]
- 118239770: Unknown GTPase KRas-like [K07827]
- 118239801: Unknown GTPase KRas-like [K07827]
- 118239825: Unknown GTPase KRas-like isoform X1 [K07827]
- Nras (100757614): GTPase NRas [K07828]
- Raf1 (100769018): RAF proto-oncogene serine/threonine-protein kinase [K04366; EC 2.7.11.1]
- Braf (100771486): LOW QUALITY PROTEIN: serine/threonine-protein kinase B-raf isoform X6 [K04365; EC 2.7.11.1]
- Map2k1 (100689403): dual specificity mitogen-activated protein kinase kinase 1 [K04368; EC 2.7.12.2]
- 113835540: dual specificity mitogen-activated protein kinase kinase 1-like isoform X1 [K04368; EC 2.7.12.2]
- 103158537: Unknown dual specificity mitogen-activated protein kinase kinase 1-like isoform X2 [K04368; EC 2.7.12.2]
- Map2k2 (100774204): dual specificity mitogen-activated protein kinase kinase 2 isoform X2 [K04369; EC 2.7.12.2]
- Mapk1 (100759514): mitogen-activated protein kinase 1 isoform X2 [K04371; EC 2.7.11.24]
- Mapk3 (100753149): mitogen-activated protein kinase 3 isoform X2 [K04371; EC 2.7.11.24]
- 100773612: ribosomal protein S6 kinase alpha-2 isoform X2 [K04373; EC 2.7.11.1]
- Rps6ka1 (100770849): ribosomal protein S6 kinase alpha-1 isoform X2 [K04373; EC 2.7.11.1]
- Rps6ka3 (100750954): ribosomal protein S6 kinase alpha-3 isoform X2 [K04373; EC 2.7.11.1]
- Rps6ka6 (100756365): ribosomal protein S6 kinase alpha-6 isoform X3 [K04373; EC 2.7.11.1]
- Rps6ka5 (100753249): ribosomal protein S6 kinase alpha-5 isoform X4 [K04445; EC 2.7.11.1]
- Atf4 (100689386): cyclic AMP-dependent transcription factor ATF-4 [K04374]
- Bcl2 (100774873): apoptosis regulator Bcl-2 isoform X3 [K02161]
- Kidins220 (100768633): kinase D-interacting substrate of 220 kDa [K12460]
- Frs2 (100758678): fibroblast growth factor receptor substrate 2 [K12461]
- Crkl (100752014): crk-like protein isoform X1 [K04438]
- Crk (100762827): adapter molecule crk isoform X2 [K04438]
- Rapgef1 (100764804): rap guanine nucleotide exchange factor 1 isoform X2 [K06277]
- Rap1a (100751497): ras-related protein Rap-1A [K04353]
- Rap1b (100769542): ras-related protein Rap-1b [K07836]
- Map3k3 (100753508): mitogen-activated protein kinase kinase kinase 3 isoform X4 [K04421; EC 2.7.11.25]
- Map2k5 (100760095): dual specificity mitogen-activated protein kinase kinase 5 isoform X1 [K04463; EC 2.7.12.2]
- Mapk7 (100758520): mitogen-activated protein kinase 7 isoform X2 [K04464; EC 2.7.11.24]
- Mapk14 (100689104): mitogen-activated protein kinase 14 isoform X3 [K04441; EC 2.7.11.24]
- Mapk11 (100759172): mitogen-activated protein kinase 11 isoform X2 [K04441; EC 2.7.11.24]
- Mapk12 (100754042): mitogen-activated protein kinase 12 isoform X1 [K04441; EC 2.7.11.24]
- Mapk13 (100763519): mitogen-activated protein kinase 13 isoform X2 [K04441; EC 2.7.11.24]
- Mapkapk2 (100762218): MAP kinase-activated protein kinase 2 isoform X2 [K04443; EC 2.7.11.1]
- Shc1 (100758936): SHC-transforming protein 1 isoform X1 [K06279]
- Shc2 (100761269): LOW QUALITY PROTEIN: SHC-transforming protein 2 [K17447]
- Shc3 (100760879): SHC-transforming protein 3 isoform X2 [K17448]
- Shc4 (100763505): SHC-transforming protein 4 isoform X2 [K17449]
- Gab1 (100753832): GRB2-associated-binding protein 1 isoform X2 [K09593]
- Pik3r2 (100771181): phosphatidylinositol 3-kinase regulatory subunit beta isoform X2 [K02649]
- Pik3r1 (100750761): phosphatidylinositol 3-kinase regulatory subunit alpha isoform X1 [K02649]
- 100774067: phosphatidylinositol 3-kinase regulatory subunit gamma isoform X1 [K02649]
- Pik3ca (100689251): phosphatidylinositol 4,5-bisphosphate 3-kinase catalytic subunit alpha isoform isoform X1 [K00922; EC 2.7.1.153]
- Pik3cd (100769225): phosphatidylinositol 4,5-bisphosphate 3-kinase catalytic subunit delta isoform isoform X2 [K00922; EC 2.7.1.153]
- Pik3cb (100689252): phosphatidylinositol 4,5-bisphosphate 3-kinase catalytic subunit beta isoform isoform X2 [K00922; EC 2.7.1.153]
- Akt2 (100768351): RAC-beta serine/threonine-protein kinase isoform X2 [K04456; EC 2.7.11.1]
- Akt3 (100752454): RAC-gamma serine/threonine-protein kinase [K04456; EC 2.7.11.1]
- Akt1 (100769460): RAC-alpha serine/threonine-protein kinase isoform X2 [K04456; EC 2.7.11.1]
- Nfkbib (100769201): NF-kappa-B inhibitor beta isoform X2 [K02581]
- Nfkbia (100754153): NF-kappa-B inhibitor alpha isoform X2 [K04734]
- Nfkbie (100757980): NF-kappa-B inhibitor epsilon [K05872]
- Nfkb1 (100770607): nuclear factor NF-kappa-B p105 subunit isoform X3 [K02580]
- Rela (100763542): transcription factor p65 isoform X4 [K04735]
- Foxo3 (100770315): forkhead box protein O3 [K09408]
- Faslg (100773293): tumor necrosis factor ligand superfamily member 6 isoform X1 [K04389]
- Bad (100760426): bcl2-associated agonist of cell death isoform X2 [K02158]
- Gsk3b (100760865): glycogen synthase kinase-3 beta isoform X7 [K03083; EC 2.7.11.26]
- Pdpk1 (100772477): 3-phosphoinositide-dependent protein kinase 1 isoform X2 [K06276; EC 2.7.11.1]
- Irs1 (100755710): insulin receptor substrate 1 [K16172]
- Plcg1 (100769697): 1-phosphatidylinositol 4,5-bisphosphate phosphodiesterase gamma-1 isoform X2 [K01116; EC 3.1.4.11]
- Plcg2 (100752475): 1-phosphatidylinositol 4,5-bisphosphate phosphodiesterase gamma-2 [K05859; EC 3.1.4.11]
- Prkcd (100774348): protein kinase C delta type isoform X1 [K06068; EC 2.7.11.13]
- Calml3 (100766751): calmodulin-like protein 3 [K02183]
- Calml5 (100767046): calmodulin-like protein 5 isoform X1 [K02183]
- Calm3 (100762749): calmodulin-3 isoform X2 [K02183]
- Calm2 (100765281): calmodulin-2 isoform X2 [K02183]
- Calm1 (100771772): calmodulin-1 isoform X2 [K02183]
- Calml4 (100757500): LOW QUALITY PROTEIN: calmodulin-like protein 4 [K02183]
- 100751814: calmodulin-like isoform X2 [K02183]
- Camk2b (100769205): calcium/calmodulin-dependent protein kinase type II subunit beta isoform X2 [K04515; EC 2.7.11.17]
- Camk2g (100763272): calcium/calmodulin-dependent protein kinase type II subunit gamma isoform X2 [K04515; EC 2.7.11.17]
- 100752268: calcium/calmodulin-dependent protein kinase type II subunit delta isoform X4 [K04515; EC 2.7.11.17]
- Camk2a (100765253): calcium/calmodulin-dependent protein kinase type II subunit alpha isoform X3 [K04515; EC 2.7.11.17]
- Camk4 (100774010): calcium/calmodulin-dependent protein kinase type IV isoform X2 [K05869; EC 2.7.11.17]
- Abl1 (100768098): tyrosine-protein kinase ABL1 isoform X2 [K06619; EC 2.7.10.2]
- Ptpn11 (100771077): tyrosine-protein phosphatase non-receptor type 11 isoform X2 [K07293; EC 3.1.3.48]
- Matk (100764076): megakaryocyte-associated tyrosine-protein kinase [K08888; EC 2.7.10.2]
- Ngfr (100755566): tumor necrosis factor receptor superfamily member 16 [K02583]
- Arhgdia (100767064): rho GDP-dissociation inhibitor 1 [K12462]
- Arhgdib (100753905): rho GDP-dissociation inhibitor 2 [K12462]
- Arhgdig (100757877): rho GDP-dissociation inhibitor 3 [K12462]
- Rhoa (100762797): transforming protein RhoA [K04513]
- 100757042: transforming protein RhoA isoform X1 [K04513]
- Cdc42 (100765433): cell division control protein 42 homolog [K04393]
- Rac1 (100756792): ras-related C3 botulinum toxin substrate 1 isoform X1 [K04392]
- 113837706: ras-related C3 botulinum toxin substrate 1-like [K04392]
- Map3k1 (100770540): LOW QUALITY PROTEIN: mitogen-activated protein kinase kinase kinase 1 isoform X2 [K04416; EC 2.7.11.25]
- Map3k5 (100752376): mitogen-activated protein kinase kinase kinase 5 isoform X2 [K04426; EC 2.7.11.25]
- Map2k7 (100754421): dual specificity mitogen-activated protein kinase kinase 7 isoform X3 [K04431; EC 2.7.12.2]
- Mapk8 (100771734): mitogen-activated protein kinase 8 isoform X1 [K04440; EC 2.7.11.24]
- 100754361: mitogen-activated protein kinase 10 isoform X5 [K04440; EC 2.7.11.24]
- Mapk9 (100764964): mitogen-activated protein kinase 9 isoform X1 [K04440; EC 2.7.11.24]
- 113834001: transcription factor AP-1 [K04448]
- Tp53 (100682525): cellular tumor antigen p53 [K04451]
- Bax (100689032): apoptosis regulator BAX [K02159]
- Tp73 (100774060): tumor protein p73 isoform X2 [K10148]
- Traf6 (100753700): TNF receptor-associated factor 6 [K03175; EC 2.3.2.27]
- 100768170: neurotrophin receptor-interacting factor 1 isoform X4 [K12458]
- Znf274 (103163648): LOW QUALITY PROTEIN: neurotrophin receptor-interacting factor homolog isoform X2 [K12458]
- 100768449: LOW QUALITY PROTEIN: neurotrophin receptor-interacting factor 1 isoform X2 [K12458]
- Prdm4 (100762237): PR domain zinc finger protein 4 isoform X3 [K12463; EC 2.1.1.-]
- Maged1 (100768434): melanoma-associated antigen D1 isoform X1 [K12464]
- Bex3 (100770930): protein BEX3 isoform X2 [K12465]
- 100753603: 14-3-3 protein epsilon isoform X2 [K06630]
- Ripk2 (100751944): receptor-interacting serine/threonine-protein kinase 2 isoform X2 [K08846; EC 2.7.11.1]
- Irak1 (100773909): interleukin-1 receptor-associated kinase 1 isoform X6 [K04730; EC 2.7.11.1]
- Irak2 (100758629): interleukin-1 receptor-associated kinase-like 2 isoform X1 [K04731; EC 2.7.11.1]
- Irak3 (100767434): interleukin-1 receptor-associated kinase 3 [K04732; EC 2.7.11.1]
- Irak4 (100751891): interleukin-1 receptor-associated kinase 4 isoform X1 [K04733; EC 2.7.11.1]
- Ikbkb (100750488): inhibitor of nuclear factor kappa-B kinase subunit beta isoform X1 [K07209; EC 2.7.11.10]
- Sort1 (100750717): sortilin isoform X2 [K12388]
- Psen1 (100770550): presenilin-1 [K04505; EC 3.4.23.-]
- Psen2 (100752237): presenilin-2 isoform X1 [K04522; EC 3.4.23.-]

## Compounds on the reference map, across all species
Calcium cation; Diacylglycerol; N-Acylsphingosine; D-myo-Inositol 1,4,5-trisphosphate; Phosphatidylinositol-3,4,5-trisphosphate

The pathway described above: Neurotrophin signaling pathway - Cricetulus griseus (Chinese hamster)
KEGG pathway cge04722
Class: Organismal Systems > Nervous system

Neurotrophins are a family of trophic factors involved in differentiation and survival of neural cells. The neurotrophin family consists of nerve growth factor (NGF), brain derived neurotrophic factor (BDNF), neurotrophin 3 (NT-3), and neurotrophin 4 (NT-4). Neurotrophins exert their functions through engagement of Trk tyrosine kinase receptors or p75 neurotrophin receptor (p75NTR). Neurotrophin/Trk signaling is regulated by connecting a variety of intracellular signaling cascades, which include MAPK pathway, PI-3 kinase pathway, and PLC pathway, transmitting positive signals like enhanced survival and growth. On the other hand, p75NTR transmits both positive and nagative signals. These signals play an important role for neural development and additional higher-order activities such as learning and memory.

## Related pathways
- MAPK signaling pathway; Ubiquitin mediated proteolysis; Apoptosis; Long-term potentiation; Regulation of actin cytoskeleton

## References
- Huang EJ and Reichardt LF. Trk receptors: roles in neuronal signal transduction. Annu Rev Biochem 72:609-42 (2003) doi:10.1146/annurev.biochem.72.121801.161629
- Patapoutian A and Reichardt LF. Trk receptors: mediators of neurotrophin action. Curr Opin Neurobiol 11:272-80 (2001) doi:10.1016/S0959-4388(00)00208-7
- Arevalo JC and Wu SH. Neurotrophin signaling: many exciting surprises! Cell Mol Life Sci 63:1523-37 (2006) doi:10.1007/s00018-006-6010-1
- Teng KK and Hempstead BL. Neurotrophins and their receptors: signaling trios in complex biological systems. Cell Mol Life Sci 61:35-48 (2004) doi:10.1007/s00018-003-3099-3
- Miller FD and Kaplan DR. Neurotrophin signalling pathways regulating neuronal apoptosis. Cell Mol Life Sci 58:1045-53 (2001) doi:10.1007/PL00000919
- Kaplan DR and Miller FD. Neurotrophin signal transduction in the nervous system. Curr Opin Neurobiol 10:381-91 (2000) doi:10.1016/S0959-4388(00)00092-1
- Reichardt LF. Neurotrophin-regulated signalling pathways. Philos Trans R Soc Lond B Biol Sci 361:1545-64 (2006) doi:10.1098/rstb.2006.1894
- Zampieri N and Chao MV. Mechanisms of neurotrophin receptor signalling. Biochem Soc Trans 34:607-11 (2006) doi:10.1042/BST0340607
- Rose CR et al. From modulator to mediator: rapid effects of BDNF on ion channels. Bioessays 26:1185-94 (2004) doi:10.1002/bies.20118
- Yano H and Chao MV. Neurotrophin receptor structure and interactions. Pharm Acta Helv 74:253-60 (2000) doi:10.1016/s0031-6865(99)00036-9
- Mukai J et al. NADE, a p75NTR-associated cell death executor, is involved in signal transduction mediated by the common neurotrophin receptor p75NTR. J Biol Chem 275:17566-70 (2000) doi:10.1074/jbc.C000140200
- Salehi AH et al. NRAGE, a novel MAGE protein, interacts with the p75 neurotrophin receptor and facilitates nerve growth factor-dependent apoptosis. Neuron 27:279-88 (2000) doi:10.1016/S0896-6273(00)00036-2
